NAD(+) biosynthesis in Streptomyces scabichelini

Class: Cofactor biosynthesis. Proteins placed by automatic annotation (unreviewed entries).

Sub-pathway: iminoaspartate from L-aspartate (oxidase route)
Step 1 of 1: L-aspartate oxidase (EC 1.4.3.16). Genes: G5C60_22165 (A0A6G4V7X7)
  L-aspartate + O2 = iminosuccinate + H2O2 [RHEA:25876]

Sub-pathway: nicotinate D-ribonucleotide from nicotinate
Step 1 of 1: nicotinate phosphoribosyltransferase (EC 6.3.4.21). Genes: G5C60_45525 (A0A6G4VLJ8)
  5-phospho-alpha-D-ribose 1-diphosphate + nicotinate + ATP + H2O = nicotinate beta-D-ribonucleotide + ADP + phosphate + diphosphate [RHEA:36163]

Sub-pathway: quinolinate from iminoaspartate
Step 1 of 1: quinolinate synthase (EC 2.5.1.72). Genes: nadA (G5C60_23650, A0A6G4V9L3)
  iminosuccinate + dihydroxyacetone phosphate = quinolinate + phosphate + 2 H2O + H(+) [RHEA:25888]

Sub-pathway: nicotinate D-ribonucleotide from quinolinate
Step 1 of 1: nicotinate-nucleotide diphosphorylase (carboxylating) (EC 2.4.2.19). Genes: nadC (G5C60_09800, A0A6G4V1R0), G5C60_22160 (A0A6G4V8R1)
  nicotinate beta-D-ribonucleotide + CO2 + diphosphate = quinolinate + 5-phospho-alpha-D-ribose 1-diphosphate + 2 H(+) [RHEA:12733]

Sub-pathway: deamido-NAD(+) from nicotinate D-ribonucleotide
Step 1 of 1: nicotinate-nucleotide adenylyltransferase (EC 2.7.7.18). Genes: nadD (G5C60_19560, A0A6G4V6Q7)
  nicotinate beta-D-ribonucleotide + ATP + H(+) = deamido-NAD(+) + diphosphate [RHEA:22860]

Sub-pathway: NAD(+) from deamido-NAD(+) (L-Gln route)
Step 1 of 1: NAD(+) synthase (glutamine-hydrolyzing) (EC 6.3.5.1). Genes: nadE (G5C60_18585, A0A6G4V6R4)
  deamido-NAD(+) + L-glutamine + ATP + H2O = L-glutamate + AMP + diphosphate + NAD(+) + H(+) [RHEA:24384]
